MapMan bin: Cell division > DNA replication > elongation > DNA polymerase delta complex > component *(POLD2)
Species: Solanum tuberosum
Database: MapMan bin assignment (Mercator4 v7, UniTato)
Identifier: 12.1.3.2.2
Parent bin: Cell division > DNA replication > elongation > DNA polymerase delta complex

Genes assigned to this bin (1):
- Soltu.DM.03G009910
